Teichoic acid biosynthesis in Paenibacillus glucanolyticus

Class: Cell wall biogenesis. Proteins placed by automatic annotation (unreviewed entries).

Member: N-acetylglucosaminyldiphosphoundecaprenol N-acetyl-beta-D-mannosaminyltransferase (EC 2.4.1.187). Genes: AWU65_07810 (A0A163I766)
  UDP-N-acetyl-alpha-D-mannosamine + N-acetyl-alpha-D-glucosaminyl-di-trans,octa-cis-undecaprenyl diphosphate = N-acetyl-beta-D-mannosaminyl-(1->4)-N-acetyl-alpha-D-glucosaminyl di-trans,octa-cis-undecaprenyl diphosphate + UDP + H(+) [RHEA:16053]
